A KEGG organism pathway
Organism: Janthinobacterium tructae (Prokaryotes > Bacteria > Betaproteobacteria > Janthinobacterium)
Projected from a reference pathway through KEGG orthologs, so not all of it need apply to this organism.

Reaction sequence 1:
Step 1: D-Glucose 1-phosphate => dTDP-glucose. dTTP + D-Glucose 1-phosphate <=> Diphosphate + dTDP-glucose (R02328, EC 2.7.7.24). Catalysed by glucose-1-phosphate thymidylyltransferase: rfbA (FJQ89_13845), rfbA (FJQ89_16115), rfbA (FJQ89_16200).
Step 2: dTDP-glucose => dTDP-4-oxo-6-deoxy-D-glucose. dTDP-glucose <=> dTDP-4-oxo-6-deoxy-D-glucose + H2O (R06513, EC 4.2.1.46). Catalysed by dTDP-glucose 4,6-dehydratase: rfbB (FJQ89_13840), rfbB (FJQ89_16110), rfbB (FJQ89_16205).
Step 3: dTDP-4-oxo-6-deoxy-D-glucose <=> dTDP-4-dehydro-beta-L-rhamnose (R06514, EC 5.1.3.13). Catalysed by dTDP-4-dehydrorhamnose 3,5-epimerase: rfbC (FJQ89_16120).
Step 4: dTDP-4-dehydro-beta-L-rhamnose => dTDP-L-rhamnose. dTDP-L-rhamnose + NADP+ <=> dTDP-4-dehydro-beta-L-rhamnose + NADPH + H+ (R02777, EC 1.1.1.133). Catalysed by dTDP-4-dehydrorhamnose reductase: rfbD (FJQ89_16125).

Further reactions:
* D-Glucose 1-phosphate <=> D-Glucose 6-phosphate (R08639, EC 5.4.2.2). Catalysed by phosphoglucomutase: FJQ89_13360; phosphomannomutase / phosphoglucomutase: FJQ89_14485.
* 1D-myo-Inositol 3-phosphate => myo-Inositol. 1D-myo-Inositol 3-phosphate + H2O <=> myo-Inositol + Orthophosphate (R01187, EC 3.1.3.25). Catalysed by myo-inositol-1(or 4)-monophosphatase: FJQ89_26840.
* myo-Inositol => 2,4,6/3,5-Pentahydroxycyclohexanone. myo-Inositol + NAD+ <=> 2,4,6/3,5-Pentahydroxycyclohexanone + NADH + H+ (R01183, EC 1.1.1.18). Catalysed by myo-inositol 2-dehydrogenase / D-chiro-inositol 1-dehydrogenase: FJQ89_01425, iolG (FJQ89_01430).
* D-Glucose => D-Glucose 6-phosphate. ATP + D-Glucose <=> ADP + D-Glucose 6-phosphate (R00299, EC 2.7.1.2). Catalysed by glucokinase: FJQ89_01375, FJQ89_23585.

Name of this pathway: Streptomycin biosynthesis - Janthinobacterium tructae
KEGG pathway jas00521
Class: Metabolism > Biosynthesis of other secondary metabolites

Streptomycin is an aminocyclitol-aminoglycoside antibiotic produced by Streptomyces griseus. Streptomycin consists of aminocyclitol (streptidine), 6-deoxyhexose (streptose), and N-methyl-L-glucosamine moieties, which are formed by independent biosynthetic pathways. All of the moieties are derived from D-glucose. The streptidine moiety is synthesized via myo-inositol, which is then oxidized at C-1 and transaminated to give scyllo-inosamine. After phosphorylation, the compound is transamidinated by arginine. The same procedure is repeated at the C-3 position. The streptose moiety is made from D-glucose via a dTDP-glucose pathway. The exact biosynthetic route for the N-methyl-L-glucosamine moiety is unknown, though the biosynthetic gene cluster have been proposed.

Modules complete in this genome:
* dTDP-L-Rha biosynthesis, Glc-1P => dTDP-L-Rha (M00793)
